A KEGG organism pathway
Organism: Moniliophthora roreri (Eukaryotes > Fungi > Basidiomycetes > Agaricomycetes)
The steps and any description are KEGG's general ones. This genome's genes are matched to them by orthology.

Reactions
- UDP-glucose => UDP-glucuronate. UDP-glucose + H2O + 2 NAD+ <=> UDP-glucuronate + 2 NADH + 2 H+ (R00286, EC 1.1.1.22). Catalysed by UDPglucose 6-dehydrogenase: Moror_14198.
- L-Gulonate <=> L-Gulono-1,4-lactone. L-Gulono-1,4-lactone + H2O <=> L-Gulonate (R02933, EC 3.1.1.17). Catalysed by gluconolactonase: Moror_10434.
- L-Gulono-1,4-lactone => L-xylo-Hexulonolactone. L-Gulono-1,4-lactone + Oxygen <=> L-xylo-Hexulonolactone + Hydrogen peroxide (R03184, EC 1.1.3.8). Catalysed by L-gulonolactone oxidase: Moror_765, Moror_5342.
- myo-Inositol => D-Glucuronate. myo-Inositol + Oxygen <=> D-Glucuronate + H2O (R01184, EC 1.13.99.1). Catalysed by inositol oxygenase: Moror_10405, Moror_8212.
- D-Glucuronolactone <=> D-Glucarate. D-Glucuronolactone + NAD+ + 2 H2O <=> D-Glucarate + NADH + H+ (R02957, EC 1.2.1.3). Catalysed by aldehyde dehydrogenase (NAD+): Moror_17523, Moror_14154, Moror_16620, Moror_3161, Moror_1794, Moror_13156, Moror_14806, Moror_8849, Moror_7176; aldehyde dehydrogenase family 7 member A1: Moror_10706.
- 2,5-Dioxopentanoate <=> 2-Oxoglutarate. 2,5-Dioxopentanoate + NADP+ + H2O <=> 2-Oxoglutarate + NADPH + H+ (R00264, EC 1.2.1.3). Catalysed by aldehyde dehydrogenase (NAD+): Moror_17523, Moror_14154, Moror_16620, Moror_3161, Moror_1794, Moror_13156, Moror_14806, Moror_8849, Moror_7176.
- D-Arabinose <=> D-Arabinono-1,4-lactone. D-Arabinose + NAD+ <=> D-Arabinono-1,4-lactone + NADH + H+ (R01574, EC 1.1.1.116). Catalysed by D-arabinose 1-dehydrogenase: Moror_1583.

This pathway is Ascorbate and aldarate metabolism - Moniliophthora roreri.
KEGG pathway mrr00053
Class: Metabolism > Carbohydrate metabolism
